One subsystem of EMBL GEMs Vibrio sonorensis CAIM 1076, a genome-scale metabolic model of Vibrio sonorensis CAIM 1076: 9 reactions and 11 genes.
The model file names no subsystems; reactions are grouped by the subsystem or pathway that their identifiers have in BiGG, VMH, KEGG or MetaCyc, so a group may be only a fragment of its pathway.

reaction | equation | compartment | EC | gene rule | PMID
Alanine racemase | L-Alanine <-> D-Alanine | cytosol | 5.1.1.1 | WP_070963118.1 | -
D-Amino acid dehydrogenase | D-Alanine + FAD + H2O -> FADH2 + Ammonium + Pyruvate | cytosol | 1.4.99.1 | WP_070962554.1 | -
L-alanine transaminase | 2-Oxoglutarate + L-Alanine <-> L-Glutamate + Pyruvate | cytosol | 2.6.1.2 | WP_070963710.1 or WP_070969492.1 | -
Aspartate transaminase | 2-Oxoglutarate + L-Aspartate <-> L-Glutamate + Oxaloacetate | cytosol | 2.6.1.1 | WP_070965313.1 or WP_070966832.1 | -
E L-alanine-alpha-keto acid aminotransferase | L-Alanine + Oxaloacetate <-> L-Aspartate + Pyruvate | cytosol | 2.6.1.12 | WP_070963325.1 | -
L-aspartase | L-Aspartate -> Fumarate + Ammonium | cytosol | 4.3.1.1 | WP_070969820.1 | -
Aspartate semialdehyde dehydrogenase  irreversible | 4-Phospho-L-aspartate + H+ + NADPH -> L-Aspartate 4-semialdehyde + NADP+ + Phosphate | cytosol | 1.2.1.11 | WP_070967318.1 | -
L-asparaginase | L-Asparagine + H2O -> L-Aspartate + Ammonium | cytosol | 3.5.1.38 | WP_070963468.1 or WP_070967483.1 | -
L-asparaginase | L-Asparagine + H2O -> L-Aspartate + Ammonium | periplasm | 3.5.1.38 | WP_070967483.1 | -

Genes: WP_070963118.1, WP_070963710.1, WP_070969492.1, WP_070967318.1, WP_070963468.1, WP_070967483.1, WP_070969820.1, WP_070965313.1, WP_070966832.1, WP_070963325.1, WP_070962554.1

Subsystem: Alanine and Aspartate Metabolism